Organism: Lysobacter dokdonensis DS-58. Proteins placed by automatic annotation (unreviewed entries).

Member: 6-carboxytetrahydropterin synthase (EC 4.1.2.50). Genes: LF41_1559 (A0A0A2WIY7)
  7,8-dihydroneopterin 3'-triphosphate + H2O = 6-carboxy-5,6,7,8-tetrahydropterin + triphosphate + acetaldehyde + 2 H(+) [RHEA:27966]
Member: 7-carboxy-7-deazaguanine synthase (EC 4.3.99.3). Genes: queE (LF41_340, A0A0A2WF29)
  6-carboxy-5,6,7,8-tetrahydropterin + H(+) = 7-carboxy-7-carbaguanine + NH4(+) [RHEA:27974]
Member: 7-cyano-7-deazaguanine synthase (EC 6.3.4.20). Genes: queC (LF41_339, A0A0A2WKK5)
  7-carboxy-7-carbaguanine + NH4(+) + 2 ATP = 7-cyano-7-carbaguanine + 2 AMP + 2 diphosphate + 2 H(+) [RHEA:27982]

Pathway: 7-cyano-7-deazaguanine biosynthesis (purine metabolism) in Lysobacter dokdonensis DS-58.
